Nitrogen metabolism - Babesia bovis
KEGG pathway bbo00910
Organism: Babesia bovis (Eukaryotes > Protists > Alveolates > Apicomplexans)
Genes are placed on KEGG's reference pathway by orthology. The organism may not use every step.
Class: Metabolism > Energy metabolism

The biological process of the nitrogen cycle is a complex interplay among different microorganisms catalyzing different reactions, where nitrogen is found in various oxidation states ranging from +5 in nitrate to -3 in ammonia. The core nitrogen cycle involves four reduction pathways and two oxidation pathways. Nitrogen fixation is the process of reducing atmospheric molecular nitrogen to ammonia, a biologically useful reduced form incorporated into amino acids and other vital compounds. The ability of fixing atmospheric nitrogen by the nitrogenase enzyme complex is present in restricted prokaryotes (diazotrophs). The other reduction pathways are assimilatory nitrate reduction and dissimilatory nitrate reduction both for conversion to ammonia, and denitrification. Denitrification is a respiration in which nitrate or nitrite is reduced as a terminal electron acceptor under low oxygen or anoxic conditions, producing gaseous nitrogen compounds (N2, NO and N2O) to the atmosphere. The two oxidation pathways are nitrification and anaerobic ammonium oxidation (anammox). Nitrification is the oxidation of ammonia (NH3) with oxygen into nitrite followed by the oxidation of nitrite into nitrate. The first step is performed by ammonia-oxidizing microorganisms (e.g., Nitrosomonas and Nitrosococcus) and the second step by nitrite-oxidizing microorganisms (e.g., Nitrobacter). Anammox is a biochemical process of oxidizing ammonium (NH4+) into dinitrogen gas (N2) using nitrite as an electron acceptor. It occurs in the anammoxosome, a membrane bound compartment inside the cytoplasm, of anammox bacteria (e.g., Planctomycetes).

Reactions
  L-Glutamate <=> Ammonia. L-Glutamate + NAD+ + H2O <=> 2-Oxoglutarate + Ammonia + NADH + H+ (R00243, EC 1.4.1.2). Catalysed by glutamate dehydrogenase: BBOV_III009680.
  L-Glutamate <=> Ammonia. L-Glutamate + NADP+ + H2O <=> 2-Oxoglutarate + Ammonia + NADPH + H+ (R00248, EC 1.4.1.4). Catalysed by glutamate dehydrogenase (NADP+): BBOV_IV010390.
